Pyrimidine metabolism - Pseudodesulfovibrio mercurii
KEGG pathway ddn00240
Organism: Pseudodesulfovibrio mercurii (Prokaryotes > Bacteria > Thermodesulfobacteriota > Pseudodesulfovibrio)
Genes are placed on KEGG's reference pathway by orthology. The organism may not use every step.
Only part of this genome's gene assignments is listed here.
Class: Metabolism > Nucleotide metabolism

Pyrimidine ribonucleotide biosynthesis, UMP => UDP/UTP,CDP/CTP (module M00052, complete in this genome)
Step 1: UMP <=> UDP. ATP + UMP <=> ADP + UDP (R00158, EC 2.7.4.22). Catalysed by uridylate kinase: DND132_0010.
Step 2: UDP <=> UTP. ATP + UDP <=> ADP + UTP (R00156, EC 2.7.4.6). Catalysed by nucleoside-diphosphate kinase: DND132_0503.
Step 3: UTP => CTP. ATP + UTP + Ammonia <=> ADP + Orthophosphate + CTP (R00571, EC 6.3.4.2). Catalysed by CTP synthase: DND132_0547. Alternatively: ATP + UTP + L-Glutamine + H2O <=> ADP + Orthophosphate + CTP + L-Glutamate (R00573, EC 6.3.4.2). Catalysed by CTP synthase: DND132_0547.
Step 4: CTP <=> CDP. ATP + CDP <=> ADP + CTP (R00570, EC 2.7.4.6). Catalysed by nucleoside-diphosphate kinase: DND132_0503.

De novo pyrimidine biosynthesis, glutamine (+ PRPP) => UMP (module M00051, partly present)
Step 1: L-Glutamine => Carbamoyl phosphate. 2 ATP + L-Glutamine + HCO3- + H2O <=> 2 ADP + Orthophosphate + L-Glutamate + Carbamoyl phosphate (R00575, EC 6.3.5.5). Catalysed by carbamoyl-phosphate synthase large subunit: DND132_0936, DND132_2441; carbamoyl-phosphate synthase small subunit: DND132_3376.
Step 2: Carbamoyl phosphate => N-Carbamoyl-L-aspartate. Carbamoyl phosphate + L-Aspartate <=> Orthophosphate + N-Carbamoyl-L-aspartate (R01397, EC 2.1.3.2). Catalysed by aspartate carbamoyltransferase catalytic subunit: DND132_2447.
Step 3: N-Carbamoyl-L-aspartate <=> (S)-Dihydroorotate. (S)-Dihydroorotate + H2O <=> N-Carbamoyl-L-aspartate (R01993, EC 3.5.2.3). Catalysed by dihydroorotase: DND132_2448, DND132_2794.
Step 4: (S)-Dihydroorotate <=> Orotate. (S)-Dihydroorotate + NAD+ <=> Orotate + H+ + NADH (R01869, EC 1.3.1.14). Catalysed by dihydroorotate dehydrogenase (NAD+) catalytic subunit: DND132_0926, DND132_2790.
Step 5: Orotate + 5-Phospho-alpha-D-ribose 1-diphosphate <=> Orotidine 5'-phosphate. Orotidine 5'-phosphate + Diphosphate <=> Orotate + 5-Phospho-alpha-D-ribose 1-diphosphate (R01870, EC 2.4.2.10). Catalysed by orotate phosphoribosyltransferase: DND132_2793.
Step 6: Orotidine 5'-phosphate => UMP. Orotidine 5'-phosphate <=> UMP + CO2 (R00965, EC 4.1.1.23). Catalysed by orotidine-5'-phosphate decarboxylase: DND132_3352.

Pyrimidine deoxyribonucleotide biosynthesis, UDP => dTTP (module M00938, partly present)
Step 1: UDP => dUDP. dUDP + Thioredoxin disulfide + H2O <=> Thioredoxin + UDP (R02018, EC 1.17.4.1). Catalysed by ribonucleoside-diphosphate reductase alpha chain: DND132_2615.
Step 2: dUDP <=> dUTP. ATP + dUDP <=> ADP + dUTP (R02331, EC 2.7.4.6). Catalysed by nucleoside-diphosphate kinase: DND132_0503.
Step 3: dUTP => dUMP. dUTP + H2O <=> dUMP + Diphosphate (R02100, EC 3.6.1.23). Catalysed by dUTP diphosphatase: DND132_0491.
Step 4: dUMP => dTMP. 5,10-Methylenetetrahydrofolate + dUMP + NADPH + H+ <=> Tetrahydrofolate + dTMP + NADP+ (R06613, EC 2.1.1.148). Catalysed by thymidylate synthase (FAD): DND132_3470.
Step 5: dTMP => dTDP. ATP + dTMP <=> ADP + dTDP (R02094, EC 2.7.4.9). Catalysed by dTMP kinase: DND132_0348.
Step 6: dTDP <=> dTTP. ATP + dTDP <=> ADP + dTTP (R02093, EC 2.7.4.6). Catalysed by nucleoside-diphosphate kinase: DND132_0503.

Pyrimidine degradation, uracil => beta-alanine, thymine => 3-aminoisobutanoate (module M00046, partly present)
Step 1: Uracil <=> 5,6-Dihydrouracil. Reaction R00978 or R00977.
Step 2: 5,6-Dihydrouracil <=> 3-Ureidopropionate. 5,6-Dihydrouracil + H2O <=> 3-Ureidopropionate (R02269, EC 3.5.2.2). Catalysed by dihydropyrimidinase: DND132_1345.
Step 3: 3-Ureidopropionate => beta-Alanine. 3-Ureidopropionate + H2O <=> beta-Alanine + CO2 + Ammonia (R00905, EC 3.5.1.6). Catalysed by beta-ureidopropionase / N-carbamoyl-L-amino-acid hydrolase: DND132_1268, DND132_2795.
Step 4: New starting compound: Thymine <=> (R)-5,6-Dihydrothymine. Reaction R01415 or R11026.
Step 5: (R)-5,6-Dihydrothymine <=> (R)-3-Ureidoisobutyrate. (R)-5,6-Dihydrothymine + H2O <=> (R)-3-Ureidoisobutyrate (R03055, EC 3.5.2.2). Catalysed by dihydropyrimidinase: DND132_1345.
Step 6: (R)-3-Ureidoisobutyrate => (R)-3-Amino-2-methylpropanoate. (R)-3-Ureidoisobutyrate + H2O <=> (R)-3-Amino-2-methylpropanoate + CO2 + Ammonia (R04666, EC 3.5.1.6). Catalysed by beta-ureidopropionase / N-carbamoyl-L-amino-acid hydrolase: DND132_1268, DND132_2795.

Deoxyribonucleotide biosynthesis, ADP/GDP/CDP/UDP => dATP/dGTP/dCTP/dUTP (module M00053, partly present)
Step 1: ADP => dADP. dADP + Thioredoxin disulfide + H2O <=> Thioredoxin + ADP (R02017, EC 1.17.4.1). Catalysed by ribonucleoside-diphosphate reductase alpha chain: DND132_2615.
Step 2: dADP => dATP. ATP + dADP <=> ADP + dATP (R01137, EC 2.7.4.6). Catalysed by nucleoside-diphosphate kinase: DND132_0503.
Step 3: New starting compound: GDP => dGDP. dGDP + Thioredoxin disulfide + H2O <=> GDP + Thioredoxin (R02019, EC 1.17.4.1). Catalysed by ribonucleoside-diphosphate reductase alpha chain: DND132_2615.
Step 4: dGDP => dGTP. ATP + dGDP <=> ADP + dGTP (R01857, EC 2.7.4.6). Catalysed by nucleoside-diphosphate kinase: DND132_0503.
Step 5: New starting compound: CDP => dCDP. dCDP + Thioredoxin disulfide + H2O <=> Thioredoxin + CDP (R02024, EC 1.17.4.1). Catalysed by ribonucleoside-diphosphate reductase alpha chain: DND132_2615.
Step 6: dCDP <=> dCTP. ATP + dCDP <=> ADP + dCTP (R02326, EC 2.7.4.6). Catalysed by nucleoside-diphosphate kinase: DND132_0503.
Step 7: New starting compound: UDP => dUDP. Reaction R02018 (DND132_2615), as in step 1 of module M00938.
Step 8: dUDP <=> dUTP. Reaction R02331 (DND132_0503), as in step 2 of module M00938.

Further reactions
* 3-Oxopropanoate => 3-Hydroxypropanoate. 3-Hydroxypropanoate + NADP+ <=> 3-Oxopropanoate + NADPH + H+ (R09289, EC 1.1.1.-). Catalysed by 3-hydroxy acid dehydrogenase / malonic semialdehyde reductase: DND132_2650.
* Uracil => UMP. UMP + Diphosphate <=> Uracil + 5-Phospho-alpha-D-ribose 1-diphosphate (R00966, EC 2.4.2.9). Catalysed by uracil phosphoribosyltransferase: DND132_3325; pyrimidine operon attenuation protein / uracil phosphoribosyltransferase: DND132_1702.
* UMP => Uridine. UMP + H2O <=> Uridine + Orthophosphate (R00963, EC 3.1.3.5). Catalysed by 5'/3'-nucleotidase: DND132_0350; 5'-nucleotidase / UDP-sugar diphosphatase: DND132_2932.
* Uridine <=> Uracil. Uridine + Orthophosphate <=> Uracil + alpha-D-Ribose 1-phosphate (R01876, EC 2.4.2.2). Catalysed by purine/pyrimidine-nucleoside phosphorylase: DND132_2934.
* dUMP => dUDP. ATP + dUMP <=> ADP + dUDP (R02098, EC 2.7.4.9). Catalysed by dTMP kinase: DND132_0348.
* dUMP => Deoxyuridine. dUMP + H2O <=> Deoxyuridine + Orthophosphate (R02102, EC 3.1.3.5). Catalysed by 5'/3'-nucleotidase: DND132_0350; 5'-nucleotidase / UDP-sugar diphosphatase: DND132_2932.
* Deoxyuridine <=> Uracil. Deoxyuridine + Orthophosphate <=> Uracil + 2-Deoxy-D-ribose 1-phosphate (R02484, EC 2.4.2.4). Catalysed by thymidine phosphorylase: DND132_2354.
* dTMP => Thymidine. dTMP + H2O <=> Thymidine + Orthophosphate (R01569, EC 3.1.3.5). Catalysed by 5'/3'-nucleotidase: DND132_0350; 5'-nucleotidase / UDP-sugar diphosphatase: DND132_2932.
* Thymidine <=> Thymine + 2-Deoxy-D-ribose 1-phosphate. Thymidine + Orthophosphate <=> Thymine + 2-Deoxy-D-ribose 1-phosphate (R01570, EC 2.4.2.2, 2.4.2.4). Catalysed by thymidine phosphorylase: DND132_2354; purine/pyrimidine-nucleoside phosphorylase: DND132_2934.
* dTTP => dTMP. dTTP + H2O <=> dTMP + Diphosphate (R11323, EC 3.6.1.9). Catalysed by nucleoside triphosphate diphosphatase: DND132_0109.
* UTP => UMP. UTP + H2O <=> UMP + Diphosphate (R00662, EC 3.6.1.9). Catalysed by nucleoside triphosphate diphosphatase: DND132_0109.
* UTP => dUTP. UTP + Formate <=> dUTP + CO2 + H2O (R11635, EC 1.1.98.6). Catalysed by ribonucleoside-triphosphate reductase (formate): DND132_1225, DND132_3269.
* CTP => CMP. CTP + H2O <=> CMP + Diphosphate (R00515, EC 3.6.1.9). Catalysed by nucleoside triphosphate diphosphatase: DND132_0109.
* Cytosine <=> Cytidine. Cytidine + Orthophosphate <=> Cytosine + alpha-D-Ribose 1-phosphate (R02296, EC 2.4.2.2). Catalysed by purine/pyrimidine-nucleoside phosphorylase: DND132_2934.
* CMP => Cytidine. CMP + H2O <=> Cytidine + Orthophosphate (R00511, EC 3.1.3.5). Catalysed by 5'/3'-nucleotidase: DND132_0350; 5'-nucleotidase / UDP-sugar diphosphatase: DND132_2932.
* CMP <=> CDP. ATP + CMP <=> ADP + CDP (R00512, EC 2.7.4.25). Catalysed by CMP/dCMP kinase: DND132_2659.
* dCMP => dUMP. dCMP + H2O <=> dUMP + Ammonia (R01663, EC 3.5.4.12). Catalysed by dCMP deaminase: DND132_1676.
* dCMP => Deoxycytidine. dCMP + H2O <=> Deoxycytidine + Orthophosphate (R01664, EC 3.1.3.5). Catalysed by 5'/3'-nucleotidase: DND132_0350; 5'-nucleotidase / UDP-sugar diphosphatase: DND132_2932.
* dCMP <=> dCDP. ATP + dCMP <=> ADP + dCDP (R01665, EC 2.7.4.25). Catalysed by CMP/dCMP kinase: DND132_2659.
* 2'-Deoxy-5-hydroxymethylcytidine-5'-diphosphate => 2'-Deoxy-5-hydroxymethylcytidine-5'-triphosphate. 2'-Deoxy-5-hydroxymethylcytidine-5'-diphosphate + ATP <=> 2'-Deoxy-5-hydroxymethylcytidine-5'-triphosphate + ADP (R00139, EC 2.7.4.6). Catalysed by nucleoside-diphosphate kinase: DND132_0503.
* Deoxycytidine => Deoxyuridine. Deoxycytidine + H2O <=> Deoxyuridine + Ammonia (R02485, EC 3.5.4.5). Catalysed by cytidine deaminase: DND132_2356.
* Cytidine => Uridine. Cytidine + H2O <=> Uridine + Ammonia (R01878, EC 3.5.4.5). Catalysed by cytidine deaminase: DND132_2356.
* CTP => dCTP. CTP + Formate <=> dCTP + CO2 + H2O (R11636, EC 1.1.98.6). Catalysed by ribonucleoside-triphosphate reductase (formate): DND132_1225, DND132_3269.
* 2',3'-Cyclic UMP => 3'-UMP. 2',3'-Cyclic UMP + H2O <=> 3'-UMP (R03538, EC 3.1.4.16). Catalysed by 2',3'-cyclic-nucleotide 2'-phosphodiesterase: DND132_1882.
* 3'-UMP => Uridine. 3'-UMP + H2O <=> Uridine + Orthophosphate (R01877, EC 3.1.3.6). Catalysed by 5'/3'-nucleotidase: DND132_0350.
* 2',3'-Cyclic CMP => 3'-CMP. 2',3'-Cyclic CMP + H2O <=> 3'-CMP (R03929, EC 3.1.4.16). Catalysed by 2',3'-cyclic-nucleotide 2'-phosphodiesterase: DND132_1882.
* 3'-CMP => Cytidine. 3'-CMP + H2O <=> Cytidine + Orthophosphate (R02370, EC 3.1.3.6). Catalysed by 5'/3'-nucleotidase: DND132_0350.

Modules complete in this genome
* Pyrimidine ribonucleotide biosynthesis, UMP => UDP/UTP,CDP/CTP (M00052)
